One subsystem of AGORA 1.03 Veillonella ratti ACS-216-V-Col6b, a genome-scale metabolic model of Veillonella ratti ACS-216-V-Col6b: 20 reactions and 20 genes.

reaction | equation | compartment | EC | gene rule | PMID
alcohol dehydrogenase (ethanol) | ethanol + NAD+ ⇌ acetaldehyde + H+ + NADH | cytosol | 1.1.1.1, 1.1.1.71 | g.28045.CDS.672 or g.28045.CDS.672 | -
Enolase | D-Glycerate 2-phosphate ⇌ H2O + Phosphoenolpyruvate | cytosol | 4.2.1.11 | 883156.3.peg.13 | -
Pyruvate Kinase | ADP + H+ + Phosphoenolpyruvate → ATP + pyruvate | cytosol | 2.7.1.40 | g.28045.CDS.878 | -
L-Lactate Dehydrogenase | (S)-lactate + NAD+ ⇌ H+ + NADH + pyruvate | cytosol | 1.1.1.27 | - | -
phosphoenolpyruvate synthase | ATP + H2O + pyruvate → AMP + 2 H+ + Phosphoenolpyruvate + phosphate | cytosol | 2.7.9.2 | g.28045.CDS.1030 | -
fructose-1-phosphate kinase | ATP + D-Fructose 1-phosphate → ADP + D-Fructose 1,6-bisphosphate + H+ | cytosol | 2.7.1.56 | 883156.3.peg.576 | -
Fructose-Bisphosphate Aldolase | D-Fructose 1,6-bisphosphate ⇌ Dihydroxyacetone phosphate + Glyceraldehyde 3-phosphate | cytosol | 4.1.2.13 | 883156.3.peg.130 | -
Triose-Phosphate Isomerase | Dihydroxyacetone phosphate ⇌ Glyceraldehyde 3-phosphate | cytosol | 5.3.1.1 | 883156.3.peg.15 | -
Glyceraldehyde-3-Phosphate Dehydrogenase | Glyceraldehyde 3-phosphate + NAD+ + phosphate ⇌ 3-Phospho-D-glyceroyl phosphate + H+ + NADH | cytosol | 1.2.1.12, 1.2.1.59 | 883156.3.peg.17 | -
Phosphoglycerate Kinase | 3-Phospho-D-glycerate + ATP ⇌ 3-Phospho-D-glyceroyl phosphate + ADP | cytosol | 2.7.2.3 | 883156.3.peg.16 | -
Fructose-Bisphosphatase | D-Fructose 1,6-bisphosphate + H2O → D-Fructose 6-phosphate + phosphate | cytosol | 3.1.3.11 | 883156.3.peg.1463 | -
beta-D-Glucose 6-phosphate ketol-isomerase | beta-D-glucose 6-phosphate ⇌ D-Fructose 6-phosphate | cytosol | 5.3.1.9 | g.28045.CDS.865 | -
Phosphofructokinase | ATP + D-Fructose 6-phosphate → ADP + D-Fructose 1,6-bisphosphate + H+ | cytosol | 2.7.1.11 | 883156.3.peg.1600 | -
Glucose-6-Phosphate Isomerase | D-Glucose 6-phosphate ⇌ D-Fructose 6-phosphate | cytosol | 5.3.1.9 | 883156.3.peg.58 | -
pyruvate dehydrogenase (dihydrolipoamide dehydrogenase) | dihydrolipoamide + NAD+ → H+ + lipoamide + NADH | cytosol | - | g.28045.CDS.354 | -
Phosphoenolpyruvate Carboxykinase (GTP) | GTP + Oxaloacetate → CO2 + GDP + Phosphoenolpyruvate | cytosol | - | g.28045.CDS.1663 | -
Phosphofructokinase | ATP + D-Tagatose 6-phosphate → ADP + H+ + D-Tagatose 1,6-biphosphate | cytosol | 2.7.1.11, 2.7.1.144, 2.7.1.56 | (unknown gene and g.28045.CDS.892) or g.28045.CDS.1768 or g.28045.CDS.1021 | -
Phosphoglycerate Mutase | D-Glycerate 2-phosphate ⇌ 3-Phospho-D-glycerate | cytosol | 5.4.2.1, 5.4.2.11, 5.4.2.12 | 883156.3.peg.14 | -
Phosphoglucomutase | D-Glucose 1-phosphate ⇌ D-Glucose 6-phosphate | cytosol | 5.4.2.2, 5.4.2.5, 5.4.2.8 | g.28045.CDS.1703 | -
alpha-D-Glucose 6-phosphate ketol-isomerase | D-Glucose 6-phosphate ⇌ beta-D-glucose 6-phosphate | cytosol | 5.1.3.15, 5.3.1.9 | g.28045.CDS.865 | -

Genes: g.28045.CDS.672, 883156.3.peg.13, 883156.3.peg.130, 883156.3.peg.1463, 883156.3.peg.576, g.28045.CDS.865, 883156.3.peg.17, g.28045.CDS.354, g.28045.CDS.1663, 883156.3.peg.1600, g.28045.CDS.892, g.28045.CDS.1768, g.28045.CDS.1021, 883156.3.peg.58, 883156.3.peg.16, 883156.3.peg.14, g.28045.CDS.1703, g.28045.CDS.1030, g.28045.CDS.878, 883156.3.peg.15

Subsystem: Glycolysis/gluconeogenesis